Cobalamin transport and metabolism - Geobacillus stearothermophilus
KEGG pathway gse04980
Organism: Geobacillus stearothermophilus (Prokaryotes > Bacteria > Bacilli > Geobacillus)
The steps and any description are KEGG's general ones. This genome's genes are matched to them by orthology.
Class: Organismal Systems > Digestive system

[Interactions and regulation (reference wiring, genes placed by orthology)]
  GT50_15875 [MMAB] activates Cob(II)alamin by binding.
  Cobamide coenzyme activates GT50_15075 [MUT]/GT50_15080 [MUT].
  Cobamide coenzyme binds GT50_15085 [MMAA].
  GT50_15085 [MMAA] binds GT50_15075 [MUT]/GT50_15080 [MUT].

[Genes]
  GT50_15875: ATP:cob(I)alamin adenosyltransferase [K00798; EC 2.5.1.17]
  GT50_15085: transporter [K07588; EC 3.6.5.-]
  GT50_15075: methylmalonyl-CoA mutase [K01847; EC 5.4.99.2]
  GT50_15080: methylmalonyl-CoA mutase [K01847; EC 5.4.99.2]
  GT50_13200: methionine synthase [K00548; EC 2.1.1.13]
